Organism: Actinorugispora endophytica. Proteins placed by automatic annotation (unreviewed entries).

Sub-pathway: N(2)-acetyl-L-ornithine from L-glutamate
Step 1 of 4: amino-acid N-acetyltransferase (EC 2.3.1.1); glutamate N-acetyltransferase (EC 2.3.1.35). Genes: argJ (EV190_13230, A0A4R6UFA1)
  L-glutamate + acetyl-CoA = N-acetyl-L-glutamate + CoA + H(+) [RHEA:24292]
  N(2)-acetyl-L-ornithine + L-glutamate = N-acetyl-L-glutamate + L-ornithine [RHEA:15349]
Step 2 of 4: acetylglutamate kinase (EC 2.7.2.8). Genes: argB (EV190_13231, A0A4R6UJ19)
  N-acetyl-L-glutamate + ATP = N-acetyl-L-glutamyl 5-phosphate + ADP [RHEA:14629]
Step 3 of 4: N-acetyl-gamma-glutamyl-phosphate reductase (EC 1.2.1.38). Genes: argC (EV190_13229, A0A4V3D6V1)
  N-acetyl-L-glutamate 5-semialdehyde + phosphate + NADP(+) = N-acetyl-L-glutamyl 5-phosphate + NADPH + H(+) [RHEA:21588]
Step 4 of 4: acetylornithine transaminase (EC 2.6.1.11). Genes: argD (EV190_13232, A0A4R6UF22)
  N(2)-acetyl-L-ornithine + 2-oxoglutarate = N-acetyl-L-glutamate 5-semialdehyde + L-glutamate [RHEA:18049]

Sub-pathway: carbamoyl phosphate from bicarbonate
Step 1 of 1: carbamoyl-phosphate synthase (glutamine-hydrolyzing) (EC 6.3.5.5). Genes: carA (EV190_106184, A0A4R6UYG9)
  hydrogencarbonate + L-glutamine + 2 ATP + H2O = carbamoyl phosphate + L-glutamate + 2 ADP + phosphate + 2 H(+) [RHEA:18633]
  L-glutamine + H2O = L-glutamate + NH4(+) [RHEA:15889]
Step 1 of 1: carbamoyl-phosphate synthase (glutamine-hydrolyzing) (EC 6.3.5.5); carbamoyl-phosphate synthase (ammonia) (EC 6.3.4.16). Genes: carB (EV190_106185, A0A4R6V276)
  hydrogencarbonate + L-glutamine + 2 ATP + H2O = carbamoyl phosphate + L-glutamate + 2 ADP + phosphate + 2 H(+) [RHEA:18633]
  hydrogencarbonate + NH4(+) + 2 ATP = carbamoyl phosphate + 2 ADP + phosphate + 2 H(+) [RHEA:18029]

Sub-pathway: L-arginine from L-ornithine and carbamoyl phosphate
Step 2 of 3: argininosuccinate synthase (EC 6.3.4.5). Genes: argG (EV190_11370, A0A4R6UT29)
  L-citrulline + L-aspartate + ATP = 2-(N(omega)-L-arginino)succinate + AMP + diphosphate + H(+) [RHEA:10932]
Step 3 of 3: argininosuccinate lyase (EC 4.3.2.1). Genes: argH (EV190_13234, A0A4R6UGI3)
  2-(N(omega)-L-arginino)succinate = fumarate + L-arginine [RHEA:24020]

Not placed at a step:
Other members. Genes: argR (EV190_13233, A0A4R6UF77)

Pathway: L-arginine biosynthesis (amino-acid biosynthesis) in Actinorugispora endophytica.
